A KEGG organism pathway
Organism: Burkholderia glumae BGR1 (Prokaryotes > Bacteria > Betaproteobacteria > Burkholderia)
Genes are placed on KEGG's reference pathway by orthology. The organism may not use every step.

[Reaction sequence 1]
1) L-Aspartate => Iminoaspartate. L-Aspartate + Oxygen <=> Iminoaspartate + Hydrogen peroxide (R00481, EC 1.4.3.16). Catalysed by L-aspartate oxidase: bglu_1g28700.
2) Iminoaspartate => Quinolinate. Quinolinate + 2 H2O + Orthophosphate <=> Iminoaspartate + Glycerone phosphate (R04292, EC 2.5.1.72). Catalysed by quinolinate synthase: bglu_1g28720.
3) Quinolinate => Nicotinate D-ribonucleotide. Nicotinate D-ribonucleotide + Diphosphate + CO2 <=> Quinolinate + 5-Phospho-alpha-D-ribose 1-diphosphate (R03348, EC 2.4.2.19). Catalysed by nicotinate-nucleotide pyrophosphorylase (carboxylating): bglu_1g28710.
4) Nicotinate D-ribonucleotide <=> Deamino-NAD+. ATP + Nicotinate D-ribonucleotide <=> Diphosphate + Deamino-NAD+ (R03005, EC 2.7.7.18). Catalysed by nicotinate-nucleotide adenylyltransferase: bglu_1g26380.
5) Deamino-NAD+ => NAD+. ATP + Deamino-NAD+ + Ammonia <=> AMP + Diphosphate + NAD+ (R00189, EC 6.3.1.5). Catalysed by NAD+ synthase: bglu_2g04180. Alternatively: ATP + Deamino-NAD+ + L-Glutamine + H2O <=> AMP + Diphosphate + NAD+ + L-Glutamate (R00257, EC 6.3.5.1). Catalysed by NAD+ synthase (glutamine-hydrolysing): bglu_1g27840, bglu_2g12930.

[Further reactions]
- 6-Hydroxynicotinate => 2,5-Dihydroxypyridine. 6-Hydroxynicotinate + NADH + Oxygen + H+ <=> 2,5-Dihydroxypyridine + NAD+ + CO2 + H2O (R08764, EC 1.14.13.114). Catalysed by 6-hydroxynicotinate 3-monooxygenase: bglu_2g20070.
- Succinate semialdehyde => Succinate. Succinate semialdehyde + NAD+ + H2O <=> Succinate + NADH + H+ (R00713, EC 1.2.1.16). Catalysed by succinate-semialdehyde dehydrogenase / glutarate-semialdehyde dehydrogenase: bglu_1g25250, bglu_2g00770, bglu_2g03370, bglu_2g09420, bglu_2g10280, bglu_2g20490.
- Succinate semialdehyde => Succinate. Succinate semialdehyde + NADP+ + H2O <=> Succinate + NADPH + H+ (R00714, EC 1.2.1.16, 1.2.1.79). Catalysed by succinate-semialdehyde dehydrogenase / glutarate-semialdehyde dehydrogenase: bglu_1g25250, bglu_2g00770, bglu_2g03370, bglu_2g09420, bglu_2g10280, bglu_2g20490.
- Nicotinate D-ribonucleotide <=> Nicotinate. Nicotinate D-ribonucleotide + Diphosphate + ADP + Orthophosphate <=> Nicotinate + 5-Phospho-alpha-D-ribose 1-diphosphate + ATP + H2O + H+ (R01724, EC 6.3.4.21). Catalysed by nicotinate phosphoribosyltransferase: bglu_1g09300.
- Nicotinate D-ribonucleotide => Nicotinate D-ribonucleoside. Nicotinate D-ribonucleotide + H2O <=> Nicotinate D-ribonucleoside + Orthophosphate (R03346, EC 3.1.3.5). Catalysed by 5'/3'-nucleotidase: bglu_1g14390.
- Nicotinamide => Nicotinate. Nicotinamide + H2O <=> Nicotinate + Ammonia (R01268, EC 3.5.1.19). Catalysed by nicotinamidase/pyrazinamidase: bglu_1g13720.
- Nicotinamide D-ribonucleotide <=> NAD+. ATP + Nicotinamide D-ribonucleotide <=> Diphosphate + NAD+ (R00137, EC 2.7.7.18). Catalysed by nicotinate-nucleotide adenylyltransferase: bglu_1g26380.
- NAD+ => NADP+. ATP + NAD+ <=> ADP + NADP+ (R00104, EC 2.7.1.23). Catalysed by NAD+ kinase: bglu_1g06280.
- NAD+ => Nicotinamide. NAD+ + Histone N6-acetyl-L-lysine + H2O <=> Nicotinamide + Histone-L-lysine + O-Acetyl-ADP-ribose + H+ (R10633, EC 2.3.1.286). Catalysed by NAD-dependent protein deacetylase/lipoamidase: bglu_2g14760.
- NAD+ => Nicotinamide. NAD+ + Protein N6-acetyl-L-lysine + H2O <=> Nicotinamide + Protein lysine + O-Acetyl-ADP-ribose + H+ (R10634, EC 2.3.1.286). Catalysed by NAD-dependent protein deacetylase/lipoamidase: bglu_2g14760.
- NAD+ <=> NADP+. NADPH + NAD+ + H+ <=> NADP+ + NADH + H+ (R13176, EC 7.1.1.1). Catalysed by proton-translocating NAD(P)+ transhydrogenase subunit alpha: bglu_1g05900, bglu_1g05910, bglu_2g20520, bglu_2g20530; proton-translocating NAD(P)+ transhydrogenase subunit beta: bglu_1g05920.
- Nicotinamide D-ribonucleotide => Nicotinate D-ribonucleotide. Nicotinamide D-ribonucleotide + H2O <=> Nicotinate D-ribonucleotide + Ammonia (R02322, EC 3.5.1.42). Catalysed by nicotinamide-nucleotide amidase: bglu_1g05260, bglu_2g05420.
- Nicotinamide D-ribonucleotide => Nicotinamide-beta-riboside. Nicotinamide D-ribonucleotide + H2O <=> Nicotinamide-beta-riboside + Orthophosphate (R02323, EC 3.1.3.5). Catalysed by 5'/3'-nucleotidase: bglu_1g14390.

Name of this pathway: Nicotinate and nicotinamide metabolism - Burkholderia glumae BGR1
KEGG pathway bgl00760
Class: Metabolism > Metabolism of cofactors and vitamins

[Modules complete in this genome]
- NAD biosynthesis, aspartate => quinolinate => NAD (M00115)
